PHAs Metabolism in Sphingomonas sanxanigenens DSM 19645 NX02
Subsystem of EMBL GEMs Sphingomonas sanxanigenens DSM 19645 NX02, a genome-scale metabolic model of Sphingomonas sanxanigenens DSM 19645 NX02. It holds 14 reactions and 1 gene.
The model file names no subsystems; reactions are grouped by the subsystem or pathway that their identifiers have in BiGG, VMH, KEGG or MetaCyc, so a group may be only a fragment of its pathway.

1. DPHAPC100
   CoA + C10:0-Medium-chain length Polyhydroxyalkanoate. => (R)-Hydroxydecanoyl-CoA + Medium-chain length Polyhydroxyalkanoate growing.  (cytosol)

2. PHAPC100
   (R)-Hydroxydecanoyl-CoA + Medium-chain length Polyhydroxyalkanoate growing. => CoA + C10:0-Medium-chain length Polyhydroxyalkanoate.  (cytosol)
   Genes: WP_025295399.1

3. PHAPC120
   (R)-3-Hydroxydodecanoyl-CoA + Medium-chain length Polyhydroxyalkanoate growing. => CoA + C12:0-Medium-chain length Polyhydroxyalkanoate.  (cytosol)
   Genes: WP_025295399.1

4. DPHAPC120
   CoA + C12:0-Medium-chain length Polyhydroxyalkanoate. => (R)-3-Hydroxydodecanoyl-CoA + Medium-chain length Polyhydroxyalkanoate growing.  (cytosol)

5. PHAPC121
   (R)-Hydroxydodecanoyl-5-en-CoA + Medium-chain length Polyhydroxyalkanoate growing. => CoA + C12:1-Medium-chain length Polyhydroxyalkanoate.  (cytosol)
   Genes: WP_025295399.1

6. DPHAPC121
   CoA + C12:1-Medium-chain length Polyhydroxyalkanoate. => (R)-Hydroxydodecanoyl-5-en-CoA + Medium-chain length Polyhydroxyalkanoate growing.  (cytosol)

7. PHAPC140
   (R)-3-hydroxytetradecanoyl-coa + Medium-chain length Polyhydroxyalkanoate growing. => CoA + C14:0-Medium-chain length Polyhydroxyalkanoate.  (cytosol)
   Genes: WP_025295399.1

8. DPHAPC140
   CoA + C14:0-Medium-chain length Polyhydroxyalkanoate. => (R)-3-hydroxytetradecanoyl-coa + Medium-chain length Polyhydroxyalkanoate growing.  (cytosol)

9. PHAPC141
   (R)-3-hydroxy-cis-myristol-7-eoyl-CoA + Medium-chain length Polyhydroxyalkanoate growing. => CoA + C14:1-Medium-chain length Polyhydroxyalkanoate.  (cytosol)
   Genes: WP_025295399.1

10. DPHAPC141
   CoA + C14:1-Medium-chain length Polyhydroxyalkanoate. => (R)-3-hydroxy-cis-myristol-7-eoyl-CoA + Medium-chain length Polyhydroxyalkanoate growing.  (cytosol)

11. PHAPC60
   (R)-Hydroxyhexanoyl-CoA + Medium-chain length Polyhydroxyalkanoate growing. => CoA + C6:0-Medium-chain length Polyhydroxyalkanoate  (cytosol)
   Genes: WP_025295399.1

12. DPHAPC60
   CoA + C6:0-Medium-chain length Polyhydroxyalkanoate => (R)-Hydroxyhexanoyl-CoA + Medium-chain length Polyhydroxyalkanoate growing.  (cytosol)

13. PHAPC80
   (R)-Hydroxyoctanoyl-CoA + Medium-chain length Polyhydroxyalkanoate growing. => CoA + C8:0-Medium-chain length Polyhydroxyalkanoate.  (cytosol)
   Genes: WP_025295399.1

14. DPHAPC80
   CoA + C8:0-Medium-chain length Polyhydroxyalkanoate. => (R)-Hydroxyoctanoyl-CoA + Medium-chain length Polyhydroxyalkanoate growing.  (cytosol)